MapMan bin: Cell cycle organisation > mitosis and meiosis > meiotic recombination > meiotic crossover > class I interference-sensitive crossover pathway > pachytene checkpoint protein (PCH2/CRC1)
Species: Setaria italica
Database: MapMan bin assignment (PLAZA 5.0)
Identifier: 13.3.5.5.1.7
Parent bin: Cell cycle organisation > mitosis and meiosis > meiotic recombination > meiotic crossover > class I interference-sensitive crossover pathway

Genes assigned to this bin (1):
- Seita.7G138000
